EMBL GEMs Tsukamurella pseudospumae JCM 13375: Alternate Carbon Metabolism
Organism: Tsukamurella pseudospumae JCM 13375
80 reactions and 73 genes.
The model file names no subsystems; reactions are grouped by the subsystem or pathway that their identifiers have in BiGG, VMH, KEGG or MetaCyc, so a group may be only a fragment of its pathway.

- 3-hydroxycinnamic acid + H+ + NADH + O2 -> 2,3-dihydroxicinnamic acid + H2O + NAD+ in the cytosol. 3-hydroxycinnamate hydroxylase (EC 1.14.13.127), encoded by WP_068573470.1.
- 2,3-dihydroxicinnamic acid + O2 -> H+ + 2-hydroxy-6-ketononatrienedioate in the cytosol. 2,3-dihydroxycinnamate 1,2-dioxygenase (EC 1.13.11.16), no gene assigned.
- H2O + 2-hydroxy-6-ketononatrienedioate -> Fumarate + H+ + 2-Oxopent-4-enoate in the cytosol. 2-hydroxy-6-ketononotrienedioate hydrolase (EC 3.7.1.14), encoded by WP_068571289.1.
- H2O + 2-Oxopent-4-enoate -> 4-Hydroxy-2-oxopentanoate in the cytosol. 2-oxopent-4-enoate hydratase (EC 4.2.1.80), encoded by WP_068573471.1 or WP_068744935.1.
- 4-Hydroxy-2-oxopentanoate -> Acetaldehyde + Pyruvate in the cytosol. 4-hydroxy-2-oxopentanoate aldolase (EC 4.1.3.39), encoded by WP_068744931.1.
- Acetaldehyde + H2O + NAD+ -> Acetate + 2 H+ + NADH in the cytosol. Aldehyde dehydrogenase (acetaldehyde, NAD) (EC 1.2.1.5), encoded by WP_068570283.1 or WP_068574557.1 or WP_068744272.1 or WP_082777829.1.
- Acetaldehyde + H2O + NADP+ -> Acetate + 2 H+ + NADPH in the cytosol. Aldehyde dehydrogenase (acetaldehyde, NADP) (EC 1.2.1.5), encoded by WP_068744272.1.
- Methylisocitrate <-> Pyruvate + Succinate in the cytosol. Methylisocitrate lyase (EC 4.1.3.30), encoded by WP_068570744.1.
- 3-(3-hydroxy-phenyl)propionate + H+ + NADH + O2 -> 3-(2,3-Dihydroxyphenyl)propanoate + H2O + NAD+ in the cytosol. 3-(3-hydroxy-phenyl)propionate hydroxylase (EC 1.14.13.127), encoded by WP_068573470.1.
- 3-(2,3-Dihydroxyphenyl)propanoate + O2 -> H+ + 2-Hydroxy-6-oxonona-2,4-diene-1,9-dioate in the cytosol. 2,3-dihydroxypheylpropionate 1,2-dioxygenase (EC 1.13.11.16), no gene assigned.
- H2O + 2-Hydroxy-6-oxonona-2,4-diene-1,9-dioate -> H+ + 2-Oxopent-4-enoate + Succinate in the cytosol. 2-hydroxy-6-ketonona-2,4-dienedioic acid hydrolase (EC 3.7.1.14), encoded by WP_068571289.1.
- 5-Dehydro-D-gluconate + H+ + NADPH <-> D-Gluconate + NADP+ in the cytosol. 5-dehydro-D-gluconate reductase (EC 1.1.1.69), encoded by WP_068745147.1.
- ATP + D-Gluconate -> 6-Phospho-D-gluconate + ADP + H+ in the cytosol. Gluconokinase (EC 2.7.1.12), encoded by WP_068569546.1.
- N-Acetyl-D-glucosamine 6-phosphate + H2O -> Acetate + D-Glucosamine 6-phosphate in the cytosol. N-acetylglucosamine-6-phosphate deacetylase (EC 3.5.1.25), encoded by WP_068574502.1.
- D-Glucosamine 6-phosphate + H2O -> D-Fructose 6-phosphate + Ammonium in the cytosol. Glucosamine-6-phosphate deaminase (EC 3.5.99.6), encoded by WP_068574181.1.
- D-Mannose 6-phosphate <-> D-Fructose 6-phosphate in the cytosol. Mannose-6-phosphate isomerase (EC 5.3.1.8), encoded by WP_068575144.1.
- Methanol + NAD+ <-> Formaldehyde + H+ + NADH in the cytosol. Alcohol dehydrogenase (methanol) (EC 1.1.1.244), encoded by WP_082789269.1.
- D-Glyceraldehyde + H+ + NADH <-> Glycerol + NAD+ in the cytosol. Alcohol dehydrogenase (glycerol) (EC 1.1.1.72), encoded by WP_068744650.1.
- ATP + Glycerol -> ADP + Glycerol 3-phosphate + H+ in the cytosol. Glycerol kinase (EC 2.7.1.30), encoded by WP_068570447.1.
- Glycerol 3-phosphate + H2O -> Glycerol + Phosphate in the cytosol. Glycerol-3-phosphatase (EC 3.1.3.21), encoded by WP_068575037.1.
- NAD+ + Butanol <-> Butanal + H+ + NADH in the cytosol. Alcohol dehydrogenase (butanol) (EC 1.1.1, 1.1.1.-), encoded by WP_068744650.1 or WP_082789269.1.
- Butanal + H2O + NAD+ -> Butyrate (n-C4:0) + 2 H+ + NADH in the cytosol. Aldehyde dehydrogenase (butanal, NAD), encoded by WP_082777829.1.
- H2O + NAD+ + Phenylacetaldehyde <-> 2 H+ + NADH + Phenylacetic acid in the cytosol. Aldehyde dehydrogenase (phenylacetaldehyde, NAD) (EC 1.2.1.5), encoded by WP_068570283.1 or WP_068743932.1.
- ATP + CoA + Phenylacetic acid -> AMP + Phenylacetyl-CoA + Diphosphate in the cytosol. Phenylacetate-CoA ligase (EC 6.2.1.30), encoded by WP_068743944.1.
- H+ + NADPH + O2 + Phenylacetyl-CoA -> H2O + NADP+ + Ring 1,2-epoxyphenylacetyl-CoA in the cytosol. Ring 1,2-phenylacetyl-CoA epoxidase (NADPH), no gene assigned.
- Ring 1,2-epoxyphenylacetyl-CoA <-> 2-oxepin-2(3H)-ylideneacetyl-CoA in the cytosol. Ring 1,2-epoxyphenylacetyl-CoA isomerase (oxepin-CoA forming), encoded by WP_068571636.1.
- 2-oxepin-2(3H)-ylideneacetyl-CoA + 2 H2O + NADP+ -> 3-oxo-5,6-dehydrosuberyl-CoA + 2 H+ + NADPH in the cytosol. Oxepin-CoA hydrolase/ 3-oxo-5,6-dehydrosuberyl-CoA semialdehyde dehydrogenase (NADP+), encoded by WP_068743938.1.
- 3-oxo-5,6-dehydrosuberyl-CoA + CoA -> 2,3-dehydroadipyl-CoA + Acetyl-CoA in the cytosol. 3-oxo-5,6-dehydrosuberyl-CoA thiolase (EC 2.3.1.223), encoded by WP_068571636.1 and WP_068572074.1.
- 2,3-dehydroadipyl-CoA + H2O <-> (3S)-3-Hydroxyadipyl-CoA in the cytosol. 2,3-dehydroadipyl-CoA hydratase (EC 4.2.1.17), encoded by WP_068744001.1 or WP_068744908.1.
- (3S)-3-Hydroxyadipyl-CoA + NAD+ <-> H+ + NADH + 3-Oxoadipyl-CoA in the cytosol. 3-hydroxyadipyl-CoA dehydrogenase (NAD+) (EC 1.1.1.35), encoded by WP_068743204.1.
- H2O + NADP+ + Propanal -> 2 H+ + NADPH + Propionate (n-C3:0) in the cytosol. Aldehyde dehydrogenase (propanal, NADP), encoded by WP_068744272.1.
- ATP + CoA + Propionate (n-C3:0) -> ADP + Phosphate + Propanoyl-CoA in the cytosol. Acetate-CoA ligase (ADP-forming) (EC 6.2.1.13), encoded by WP_068747095.1.
- H2O + Oxaloacetate + Propanoyl-CoA -> 2-Methylcitrate + CoA + H+ in the cytosol. 2-methylcitrate synthase (EC 2.3.3.5), no gene assigned.
- 2-Methylcitrate -> Cis-2-Methylaconitate + H2O in the cytosol. 2-methylcitrate dehydratase (EC 4.2.1.79), encoded by WP_068570746.1.
- Cis-2-Methylaconitate + H2O <-> Methylisocitrate in the cytosol. 2-methylisocitrate dehydratase (EC 4.2.1.99), no gene assigned.
- Allantoate + 2 H+ + 2 H2O -> CO2 + 2 Ammonium + (-)-Ureidoglycolate in the cytosol. Allantoate amidohydrolase (EC 3.5.3.9), no gene assigned.
- D Arabinose <-> D-Ribulose in the cytosol. L-fucose isomerase (EC 5.3.1.3), encoded by WP_068746859.1.
- H2O + Cyclic diguanosine monophosphate -> H+ + 5-Phosphoguanylyl(3->5)guanosine in the cytosol. 3,5-cyclic-nucleotide phosphodiesterase, encoded by WP_068572933.1 or WP_068574805.1 or WP_068745172.1 or WP_082789160.1 or WP_082789221.1.
- 2,4-Dihydroxyhept-2-enedioate -> Pyruvate + Succinic semialdehyde in the cytosol. 2,4-dihydroxyhept-2-ene-1,7-dioic acid aldolase (EC 4.1.2.52), no gene assigned.
- ATP + Deoxyribose -> 2-Deoxy-D-ribose 5-phosphate + ADP + H+ in the cytosol. Deoxyribokinase (EC 2.7.1.15), encoded by WP_082789307.1.
- 2-Deoxy-D-ribose 5-phosphate -> Acetaldehyde + Glyceraldehyde 3-phosphate in the cytosol. Deoxyribose-phosphate aldolase (EC 4.1.2.4), encoded by WP_068571486.1.
- D-tartrate -> H2O + Oxaloacetate in the cytosol. D(-)-tartrate dehydratase (EC 4.2.1.81), encoded by WP_068574987.1.
- Formyl-CoA + Oxalate <-> Formate + Oxalyl-CoA in the cytosol. Formyl-CoA Transferase (EC 2.8.3.16), encoded by WP_068570062.1 or WP_068746865.1.
- ATP + D-Fructose 1-phosphate -> ADP + D-Fructose 1,6-bisphosphate + H+ in the cytosol. Fructose-1-phosphate kinase (EC 2.7.1.56), encoded by WP_068573640.1.
- ATP + D-Galactose <-> ADP + Alpha-D-Galactose 1-phosphate + H+ in the cytosol. Galactokinase (EC 2.7.1.6), encoded by WP_068570846.1.
- Alpha-D-Galactose 1-phosphate + UDPglucose <-> D-Glucose 1-phosphate + UDPgalactose in the cytosol. UDPglucose--hexose-1-phosphate uridylyltransferase (EC 2.7.7.12), no gene assigned.
- Maltopentaose + Phosphate <-> D-Glucose 1-phosphate + Maltotetraose in the cytosol. Maltodextrin phosphorylase (maltopentaose) (EC 2.4.1.1), no gene assigned.
- D-Glucose 1-phosphate <-> D-Glucose 6-phosphate in the cytosol. Phosphoglucomutase (EC 5.4.2.5), encoded by WP_068744725.1.
- D-Glucose 6-phosphate + UDPglucose -> H+ + Alpha,alpha'-Trehalose 6-phosphate + UDP in the cytosol. Alpha,alpha-trehalose-phosphate synthase (UDP-forming) (EC 2.4.1.15), encoded by WP_068745098.1.
- H2O + Alpha,alpha'-Trehalose 6-phosphate -> D-Glucose 6-phosphate + D-Glucose in the cytosol. Trehalose-6-phosphate hydrolase (EC 3.2.1.93), encoded by WP_068745758.1.
- H2O + Maltotetraose -> D-Glucose + Maltotriose in the cytosol. Maltodextrin glucosidase (maltotetraose), no gene assigned.
- H2O + Maltotriose -> D-Glucose + Maltose in the cytosol. Maltodextrin glucosidase (maltotriose) (EC 3.2.1.20), no gene assigned.
- UDPglucose <-> UDPgalactose in the cytosol. UDPglucose 4-epimerase (EC 5.1.3.2), encoded by WP_068571270.1 or WP_068572752.1 or WP_068745137.1 or WP_068745467.1 or WP_068745573.1 or WP_082777991.1.
- D-Glucuronate <-> D-Fructuronate in the cytosol. Glucuronate isomerase (D-glucuronate) (EC 5.3.1.12), no gene assigned.
- D-Mannonate + NAD+ <-> D-Fructuronate + H+ + NADH in the cytosol. Mannonate oxidoreductase (EC 1.1.1.57), encoded by WP_068746666.1.
- ATP + D-Fructose -> ADP + D-Fructose 6-phosphate + H+ in the cytosol. Hexokinase (D-fructose:ATP) (EC 2.7.1.4), encoded by WP_068574025.1.
- Hydroxypyruvate <-> 2-Hydroxy-3-oxopropanoate in the cytosol. Hydroxypyruvate isomerase (EC 5.3.1.22), encoded by WP_068745746.1.
- 2-Hydroxy-3-oxopropanoate + H+ + NADH <-> (R)-Glycerate + NAD+ in the cytosol. Tartronate semialdehyde reductase (EC 1.1.1.60), encoded by WP_068745155.1 or WP_068745748.1.
- H+ + Hydroxypyruvate + NADH -> (R)-Glycerate + NAD+ in the cytosol. Hydroxypyruvate reductase (NADH) (EC 1.1.1.81), encoded by WP_068570807.1.
- 5-Dehydro-D-gluconate + H+ + NADH <-> L-Idonate + NAD+ in the cytosol. L-idonate 5-dehydrogenase (EC 1.1.1.366), encoded by WP_068573416.1.
- 5-Dehydro-D-gluconate + H+ + NADPH -> L-Idonate + NADP+ in the cytosol. L-indonate 5-dehydrogenase (NADP) (EC 1.1.1.264), encoded by WP_068573416.1.
- H2O + Lactose -> D-Galactose + D-Glucose in the periplasm. B-galactosidase (EC 3.2.1.23), no gene assigned.
- H2O + L-Lactaldehyde + NAD+ -> 2 H+ + L-Lactate + NADH in the cytosol. Lactaldehyde dehydrogenase (EC 1.2.1.22), encoded by WP_068744272.1 or WP_082777829.1.
- H+ + L-Lactaldehyde + NADH <-> (S)-Propane-1,2-diol + NAD+ in the cytosol. Lacaldehyde reductase (S-propane-1,2-diol forming) (EC 1.1.1.77), encoded by WP_068743226.1.
- Succinyl-CoA -> (R)-Methylmalonyl-CoA in the cytosol. Methylmalonyl-CoA mutase (EC 5.4.99.2), encoded by WP_068569526.1 and WP_082789176.1.
- (R)-Methylmalonyl-CoA <-> (S)-Methylmalonyl-CoA in the cytosol. Methylmalonyl-CoA epimerase (EC 5.1.99.1), encoded by WP_068573186.1 or WP_082789212.1.
- D-Mannonate -> 2-Dehydro-3-deoxy-D-gluconate + H2O in the cytosol. D-mannonate hydrolyase (EC 4.2.1.8), no gene assigned.
- 2-Phosphoglycolate + H2O -> Glycolate + Phosphate in the cytosol. Phosphoglycolate phosphatase (EC 3.1.3.18), encoded by WP_068745981.1 or WP_082778085.1 or WP_082789381.1.
- Glycolate + Ubiquinone-8 -> Glyoxylate + Ubiquinol-8 in the cytosol. Glycolate oxidase, encoded by WP_068745354.1.
- Glycolate + Menaquinone 8 -> Glyoxylate + Menaquinol 8 in the cytosol. Glycolate oxidase, encoded by WP_068745354.1.
- 2-Demethylmenaquinone 8 + Glycolate -> 2-Demethylmenaquinol 8 + Glyoxylate in the cytosol. Glycolate oxidase, encoded by WP_068745354.1.
- D-Mannose 1-phosphate <-> D-Mannose 6-phosphate in the cytosol. Phosphomannomutase (EC 5.4.2.8), encoded by WP_068573329.1 or WP_068746959.1 or WP_082777923.1.
- H2O + D-Mannose 6-phosphate -> D-Mannose + Phosphate in the cytosol. Mannose 6-phosphate phosphatase, encoded by WP_068746212.1.
- ATP + D-Mannose -> ADP + H+ + D-Mannose 6-phosphate in the cytosol. Hexokinase (D-mannose:ATP) (EC 2.7.1.7), no gene assigned.
- ATP + D-Ribose -> ADP + H+ + Alpha-D-Ribose 5-phosphate in the cytosol. Ribokinase (EC 2.7.1.15), encoded by WP_068746787.1 or WP_082789307.1.
- 2-Oxoglutarate + O2 + Taurine -> Aminoacetaldehyde + CO2 + H+ + Sulfite + Succinate in the cytosol. Taurine dioxygenase (EC 1.14.11.17), encoded by WP_068569354.1.
- H2O + Trehalose -> 2 D-Glucose in the cytosol. Alpha,alpha-trehalase (EC 3.2.1.28), no gene assigned.
- (S)-3-Methyl-2-oxopentanoate + CoA + Ferredoxin (oxidized form 4:2) <-> CO2 + H+ + 2-Methylbutanoyl-CoA + Ferredoxin (reduced form 4:2) in the cytosol. 3-methyl-2-oxopentanoate dehydrogenase (ferredoxin), no gene assigned.
- D-Xylose <-> D-Xylulose in the cytosol. Xylose isomerase (EC 5.3.1.5), no gene assigned.
- ATP + D-Xylulose -> ADP + H+ + D-Xylulose 5-phosphate in the cytosol. Xylulokinase (EC 2.7.1.17), no gene assigned.